One carbon pool by folate - Staphylococcus caprae
KEGG pathway scar00670
Organism: Staphylococcus caprae (Prokaryotes > Bacteria > Bacilli > Staphylococcus)
Projected from a reference pathway through KEGG orthologs, so not all of it need apply to this organism.
Class: Metabolism > Metabolism of cofactors and vitamins

C1-unit interconversion, prokaryotes (module M00140, complete in this genome)
1) Tetrahydrofolate <=> 5,10-Methylenetetrahydrofolate. 5,10-Methylenetetrahydrofolate + Glycine + H2O <=> Tetrahydrofolate + L-Serine (R00945, EC 2.1.2.1). Catalysed by glycine hydroxymethyltransferase: DWB96_04110.
2) 5,10-Methylenetetrahydrofolate <=> 5,10-Methenyltetrahydrofolate. 5,10-Methylenetetrahydrofolate + NADP+ <=> 5,10-Methenyltetrahydrofolate + NADPH (R01220, EC 1.5.1.5). Catalysed by methylenetetrahydrofolate dehydrogenase (NADP+) / methenyltetrahydrofolate cyclohydrolase: folD (DWB96_09370).
3) 5,10-Methenyltetrahydrofolate <=> 10-Formyltetrahydrofolate. 5,10-Methenyltetrahydrofolate + H2O <=> 10-Formyltetrahydrofolate + H+ (R01655, EC 3.5.4.9). Catalysed by methylenetetrahydrofolate dehydrogenase (NADP+) / methenyltetrahydrofolate cyclohydrolase: folD.
4) 10-Formyltetrahydrofolate <=> Tetrahydrofolate. Tetrahydrofolate + Formate + ATP <=> ADP + Orthophosphate + 10-Formyltetrahydrofolate (R00943, EC 6.3.4.3). Catalysed by formate--tetrahydrofolate ligase: DWB96_05730.

Further reactions
* 5-Methyltetrahydrofolate <=> Tetrahydrofolate. 5-Methyltetrahydrofolate + L-Homocysteine <=> Tetrahydrofolate + L-Methionine (R00946, EC 2.1.1.13). Catalysed by methionine synthase / methylenetetrahydrofolate reductase (NADH): DWB96_12830.
* Tetrahydrofolate <=> 5,10-Methylenetetrahydrofolate. [Protein]-S8-aminomethyldihydrolipoyllysine + Tetrahydrofolate <=> Dihydrolipoylprotein + 5,10-Methylenetetrahydrofolate + Ammonia (R04125, EC 2.1.2.10). Catalysed by glycine cleavage system T protein (aminomethyltransferase): gcvT (DWB96_06630).
* 5,10-Methylenetetrahydrofolate <=> Dihydrofolate. dUMP + 5,10-Methylenetetrahydrofolate <=> Dihydrofolate + dTMP (R02101, EC 2.1.1.45). Catalysed by thymidylate synthase: DWB96_07110.
* Dihydrofolate <=> Tetrahydrofolate. Tetrahydrofolate + NAD+ <=> Dihydrofolate + NADH + H+ (R00936, EC 1.5.1.3). Catalysed by dihydrofolate reductase: DWB96_07115.
* Dihydrofolate <=> Tetrahydrofolate. Tetrahydrofolate + NADP+ <=> Dihydrofolate + NADPH + H+ (R00939, EC 1.5.1.3). Catalysed by dihydrofolate reductase: DWB96_07115.
* 5,10-Methylenetetrahydrofolate => 5-Methyltetrahydrofolate. 5-Methyltetrahydrofolate + NAD+ <=> 5,10-Methylenetetrahydrofolate + NADH + H+ (R07168, EC 1.5.1.54). Catalysed by methionine synthase / methylenetetrahydrofolate reductase (NADH): DWB96_12830.
* 5,10-Methenyltetrahydrofolate => Folinic acid. Folinic acid <=> 5,10-Methenyltetrahydrofolate + H2O (R02300, EC 2.1.2.10). Catalysed by glycine cleavage system T protein (aminomethyltransferase): gcvT.
* Folinic acid => 5,10-Methenyltetrahydrofolate. ATP + Folinic acid + H+ <=> ADP + Orthophosphate + 5,10-Methenyltetrahydrofolate (R02301, EC 6.3.3.2). Catalysed by 5-formyltetrahydrofolate cyclo-ligase: DWB96_06560.
* 5,10-Methenyltetrahydrofolate => Tetrahydrofolate. 5'-Phosphoribosylglycinamide + 5,10-Methenyltetrahydrofolate + H2O <=> 5'-Phosphoribosyl-N-formylglycinamide + Tetrahydrofolate (R04326, EC 2.1.2.2). Catalysed by phosphoribosylglycinamide formyltransferase 1: purN (DWB96_09325).
* 10-Formyltetrahydrofolate => Tetrahydrofolate. L-Methionyl-tRNA + 10-Formyltetrahydrofolate <=> Tetrahydrofolate + N-Formylmethionyl-tRNA (R03940, EC 2.1.2.9). Catalysed by methionyl-tRNA formyltransferase: DWB96_08320.
* 10-Formyltetrahydrofolate <=> Tetrahydrofolate. 10-Formyltetrahydrofolate + 5'-Phosphoribosylglycinamide <=> Tetrahydrofolate + 5'-Phosphoribosyl-N-formylglycinamide (R04325, EC 2.1.2.2). Catalysed by phosphoribosylglycinamide formyltransferase 1: purN.
* 10-Formyltetrahydrofolate <=> Tetrahydrofolate. 10-Formyltetrahydrofolate + 1-(5'-Phosphoribosyl)-5-amino-4-imidazolecarboxamide <=> Tetrahydrofolate + 1-(5'-Phosphoribosyl)-5-formamido-4-imidazolecarboxamide (R04560, EC 2.1.2.3). Catalysed by phosphoribosylaminoimidazolecarboxamide formyltransferase / IMP cyclohydrolase: DWB96_09320.
* Folate => Tetrahydrofolate. Tetrahydrofolate + 2 NAD+ <=> Folate + 2 NADH + 2 H+ (R00937, EC 1.5.1.3). Catalysed by dihydrofolate reductase: DWB96_07115.
* Folate => Tetrahydrofolate. Tetrahydrofolate + 2 NADP+ <=> Folate + 2 NADPH + 2 H+ (R00940, EC 1.5.1.3). Catalysed by dihydrofolate reductase: DWB96_07115.
* Folate <=> Dihydrofolate. Dihydrofolate + NAD+ <=> Folate + NADH + H+ (R02235, EC 1.5.1.3). Catalysed by dihydrofolate reductase: DWB96_07115.
* Folate <=> Dihydrofolate. Dihydrofolate + NADP+ <=> Folate + NADPH + H+ (R02236, EC 1.5.1.3). Catalysed by dihydrofolate reductase: DWB96_07115.

Modules complete in this genome
* Tetrahydrofolate biosynthesis, GTP => THF (M00126)
* C1-unit interconversion, prokaryotes (M00140)
* Betaine biosynthesis, choline => betaine (M00555)
* Glycine cleavage system (M00621)
